EMBL GEMs Roseibacterium elongatum DSM 19469 DFL 43: Glycine and Serine Metabolism
Organism: Roseibacterium elongatum DSM 19469 DFL 43
8 reactions and 12 genes.
The model file names no subsystems; reactions are grouped by the subsystem or pathway that their identifiers have in BiGG, VMH, KEGG or MetaCyc, so a group may be only a fragment of its pathway.

1. Phosphoglycerate dehydrogenase (PGCD), EC 1.1.1.95
   3-Phospho-D-glycerate + Nicotinamide adenine dinucleotide -> 3-Phosphohydroxypyruvate + H+ + Nicotinamide adenine dinucleotide - reduced  (cytosol)
   Genes: WP_025311269.1

2. Phosphoserine transaminase (PSERT), EC 2.6.1.52
   3-Phosphohydroxypyruvate + L-Glutamate -> 2-Oxoglutarate + O-Phospho-L-serine  (cytosol)
   Genes: WP_025311270.1

3. Phosphoserine phosphatase (L-serine) (PSP_L), EC 3.1.3.3
   H2O + O-Phospho-L-serine -> Phosphate + L-Serine  (cytosol)
   Genes: WP_025311288.1

4. Glycine hydroxymethyltransferase, reversible (GHMT2r), EC 2.1.2.1
   L-Serine + 5,6,7,8-Tetrahydrofolate <-> Glycine + H2O + 5,10-Methylenetetrahydrofolate  (cytosol)
   Genes: WP_025313485.1

5. Glycine C-acetyltransferase (GLYAT), EC 2.3.1.37
   Acetyl-CoA + Glycine <-> L-2-Amino-3-oxobutanoate + Coenzyme A  (cytosol)

6. L-serine deaminase (SERD_L), EC 4.3.1.19
   L-Serine -> Ammonium + Pyruvate  (cytosol)
   Genes: WP_025310505.1 or WP_025311173.1 or WP_038650418.1

7. Sarcosine oxidase (SARCOX), EC 1.5.3.1
   H2O + O2 + Sarcosine -> Formaldehyde + Glycine + Hydrogen peroxide  (cytosol)
   Genes: WP_025311491.1 or (WP_025312842.1 and WP_025312846.1 and WP_025312847.1 and WP_025312848.1)

8. D-serine deaminase (SERD_D), EC 4.3.1.18
   D-Serine -> Ammonium + Pyruvate  (cytosol)
   Genes: WP_025311173.1

Genes: WP_025313485.1, WP_025311269.1, WP_025311270.1, WP_025311288.1, WP_025311491.1, WP_025312842.1, WP_025312846.1, WP_025312847.1, WP_025312848.1, WP_025311173.1, WP_025310505.1, WP_038650418.1